# Carotenoid biosynthesis - Bordetella bronchiseptica S798
KEGG pathway bbx00906
Organism: Bordetella bronchiseptica S798 (Prokaryotes > Bacteria > Betaproteobacteria > Bordetella)
Derived from the reference map by orthology, which does not show that the pathway is active here.
Class: Metabolism > Metabolism of terpenoids and polyketides

## Reactions
- Geranylgeranyl diphosphate => Prephytoene diphosphate. 2 Geranylgeranyl diphosphate <=> Diphosphate + Prephytoene diphosphate (R02065, EC 2.5.1.32). Catalysed by 15-cis-phytoene synthase: BBS798_3105.
- Prephytoene diphosphate => 15-cis-Phytoene. Prephytoene diphosphate <=> Diphosphate + 15-cis-Phytoene (R04218, EC 2.5.1.32). Catalysed by 15-cis-phytoene synthase: BBS798_3105.
- Prephytoene diphosphate => 15-cis-Phytoene. Prephytoene diphosphate <=> all-trans-Phytoene + Diphosphate (R07270, EC 2.5.1.32). Catalysed by 15-cis-phytoene synthase: BBS798_3105.
